MapMan bin: DNA damage response > interstrand crosslink (ICL) repair
Species: Arabidopsis thaliana
Database: MapMan bin assignment (PLAZA 5.0)
Identifier: 14.8
Parent bin: DNA damage response
Child terms with annotated genes: DNA damage response > interstrand crosslink (ICL) repair > repair factor (SNM) (1); DNA damage response > interstrand crosslink (ICL) repair > dsDNA helicase (FANCJ) (2)

DNA damage response > interstrand crosslink (ICL) repair > repair factor (SNM) (1):
- SNM1 (DNA repair metallo-beta-lactamase family protein)

DNA damage response > interstrand crosslink (ICL) repair > dsDNA helicase (FANCJ) (2):
- AT1G20750 (RAD3-like DNA-binding helicase protein)
- AT1G20720 (RAD3-like DNA-binding helicase protein)
